Pathway: Arginine biosynthesis - Quercus lobata (valley oak)
KEGG pathway qlo00220
Organism: Quercus lobata (valley oak) (Eukaryotes > Plants > Eudicots > Beech family)
Derived from the reference map by orthology, which does not show that the pathway is active here.
Only part of this genome's gene assignments is listed here.
Class: Metabolism > Amino acid metabolism

Ornithine biosynthesis, glutamate => ornithine (module M00028, complete in this genome)
Step 1: L-Glutamate => N-Acetyl-L-glutamate. Acetyl-CoA + L-Glutamate <=> CoA + N-Acetyl-L-glutamate (R00259, EC 2.3.1.1). Catalysed by glutamate N-acetyltransferase / amino-acid N-acetyltransferase: 115953225, 115959936, 115989739.
Step 2: N-Acetyl-L-glutamate => N-Acetyl-L-glutamate 5-phosphate. ATP + N-Acetyl-L-glutamate <=> ADP + N-Acetyl-L-glutamate 5-phosphate (R02649, EC 2.7.2.8). Catalysed by acetylglutamate kinase: 115971501.
Step 3: N-Acetyl-L-glutamate 5-phosphate => N-Acetyl-L-glutamate 5-semialdehyde. N-Acetyl-L-glutamate 5-semialdehyde + Orthophosphate + NADP+ <=> N-Acetyl-L-glutamate 5-phosphate + NADPH + H+ (R03443, EC 1.2.1.38). Catalysed by N-acetyl-gamma-glutamyl-phosphate reductase: 115969110.
Step 4: N-Acetyl-L-glutamate 5-semialdehyde => N-Acetylornithine. N-Acetylornithine + 2-Oxoglutarate <=> N-Acetyl-L-glutamate 5-semialdehyde + L-Glutamate (R02283, EC 2.6.1.11). Catalysed by acetylornithine aminotransferase: 115986858, WIN1 (115988778).
Step 5: N-Acetylornithine => L-Ornithine. N-Acetylornithine + H2O <=> Acetate + L-Ornithine (R00669, EC 3.5.1.14, 3.5.1.16). Catalysed by acetylornithine deacetylase: 115970131; aminoacylase: 115960364, 115968776, 115969487, 115969489. Alternatively: N-Acetylornithine + L-Glutamate <=> L-Ornithine + N-Acetyl-L-glutamate (R02282, EC 2.3.1.35). Catalysed by glutamate N-acetyltransferase / amino-acid N-acetyltransferase: 115953225, 115959936, 115989739.

Arginine biosynthesis, ornithine => arginine (module M00844, complete in this genome)
Step 1: Carbamoyl phosphate + L-Ornithine => L-Citrulline. Carbamoyl phosphate + L-Ornithine <=> Orthophosphate + L-Citrulline (R01398, EC 2.1.3.3). Catalysed by ornithine carbamoyltransferase: OTC (115974368).
Step 2: L-Citrulline + L-Aspartate => N-(L-Arginino)succinate. ATP + L-Citrulline + L-Aspartate <=> AMP + Diphosphate + N-(L-Arginino)succinate (R01954, EC 6.3.4.5). Catalysed by argininosuccinate synthase: 115964039, 115964040.
Step 3: N-(L-Arginino)succinate => L-Arginine + Fumarate. N-(L-Arginino)succinate <=> Fumarate + L-Arginine (R01086, EC 4.3.2.1). Catalysed by argininosuccinate lyase: 115959665.

Ornithine-ammonia cycle (module M00978, partly present)
Step 1: Ammonia => L-Glutamine. ATP + L-Glutamate + Ammonia <=> ADP + Orthophosphate + L-Glutamine (R00253, EC 6.3.1.2). Catalysed by glutamine synthetase: GLN1.3 (115962785), 115975984, GS2 (115994410).
Step 2: L-Glutamine => Carbamoyl phosphate. 2 ATP + L-Glutamine + HCO3- + H2O <=> 2 ADP + Orthophosphate + L-Glutamate + Carbamoyl phosphate (R00575, EC 6.3.5.5). Catalysed by carbamoyl-phosphate synthase large subunit: CARB (115989082); carbamoyl-phosphate synthase small subunit: CARA (115995429).
Step 3: Carbamoyl phosphate => L-Citrulline. Reaction R01398 (OTC), as in step 1 of module M00844.
Step 4: L-Citrulline => N-(L-Arginino)succinate. Reaction R01954 (115964039, 115964040), as in step 2 of module M00844.
Step 5: N-(L-Arginino)succinate => L-Arginine. Reaction R01086 (115959665), as in step 3 of module M00844.
Step 6: L-Arginine => CO2 + Ammonia. Reaction R13308.

Further reactions
N-Acetyl-L-citrulline => L-Citrulline. N-Acetyl-L-citrulline + H2O <=> Acetate + L-Citrulline (R09107, EC 3.5.1.16). Catalysed by acetylornithine deacetylase: 115970131.
L-Arginine => L-Ornithine + Urea. L-Arginine + H2O <=> L-Ornithine + Urea (R00551, EC 3.5.3.1). Catalysed by arginase: 115957797.
L-Glutamate <=> Ammonia. L-Glutamate + NAD+ + H2O <=> 2-Oxoglutarate + Ammonia + NADH + H+ (R00243, EC 1.4.1.3). Catalysed by glutamate dehydrogenase (NAD(P)+): GDH1 (115953775), 115960977, 115972521.
L-Glutamate <=> Ammonia. L-Glutamate + NADP+ + H2O <=> 2-Oxoglutarate + Ammonia + NADPH + H+ (R00248, EC 1.4.1.3, 1.4.1.4). Catalysed by glutamate dehydrogenase (NAD(P)+): GDH1, 115960977, 115972521; glutamate dehydrogenase (NADP+): 115989447.
L-Glutamine => Ammonia. L-Glutamine + H2O <=> L-Glutamate + Ammonia (R00256, EC 6.3.5.5). Catalysed by carbamoyl-phosphate synthase large subunit: CARB; carbamoyl-phosphate synthase small subunit: CARA.
Urea => Ammonia + HCO3-. Urea + 2 H2O <=> HCO3- + 2 Ammonia (R13420, EC 3.5.1.5). Catalysed by urease: URE (115982277).
2-Oxoglutarate => L-Glutamate. L-Alanine + 2-Oxoglutarate <=> Pyruvate + L-Glutamate (R00258, EC 2.6.1.2). Catalysed by alanine transaminase: 115991829; glutamate--glyoxylate aminotransferase: AOAT2 (115982489).
2-Oxoglutarate => L-Glutamate. L-Aspartate + 2-Oxoglutarate <=> Oxaloacetate + L-Glutamate (R00355, EC 2.6.1.1). Catalysed by aspartate aminotransferase, chloroplastic: ASP5 (115974884); aspartate aminotransferase, cytoplasmic: 115965143, ASP3 (115971772); aspartate aminotransferase, mitochondrial: 115953758, 115953818, ASP1 (115958618).

Modules complete in this genome
Ornithine biosynthesis, glutamate => ornithine (M00028)
Arginine biosynthesis, ornithine => arginine (M00844)
